# RNA biosynthesis > transcriptional regulation > transcription factor (TCX/CPP)

Organism: Pisum sativum
Source: MapMan bin assignment (PLAZA 5.0)

Genes assigned to this bin (10):
Psat0s3930g0200 Psat1g043480 Psat2g190640 Psat5g023480 Psat6g029800 Psat6g204520 Psat6g204560 Psat6g204600 Psat7g015200 Psat7g122280

Identifier: 15.5.9
Parent bin: RNA biosynthesis > transcriptional regulation
